Organism: Thermospira aquatica F1F22, genome GCF_023525255.1 (Spirochaetota); 4 of 6 orthologous groups of one pathway present.

- GltB1, Glutamate synthase domain 1 (COG0067; EC 1.4.1.13): KDW03_RS02750 (WP_271435871.1, 367 aa)
- GltB2, Glutamate synthase domain 2 (COG0069; EC 1.4.1.13): KDW03_RS02740 (WP_271435869.1, 510 aa), KDW03_RS06090 (WP_271434204.1, 548 aa)
- GltB3, Glutamate synthase domain 3 (COG0070; EC 1.4.1.13): KDW03_RS02745 (WP_271435870.1, 276 aa)
- GltD, NADPH-dependent glutamate synthase small chain (COG0493; EC 1.4.1.13): KDW03_RS06135 (WP_271434213.1, 90 aa), KDW03_RS09285 (WP_271434804.1, 460 aa)
Not found in this genome: GdhA (COG0334), GlnA (COG0174)

Pathway or system: Glutamine biosynthesis.
